# O-Antigen repeat unit biosynthesis - Pseudescherichia vulneris
KEGG pathway pvj00542
Organism: Pseudescherichia vulneris (Prokaryotes > Bacteria > Enterobacteria > Pseudescherichia)
Projected from a reference pathway through KEGG orthologs, so not all of it need apply to this organism.
Only part of this genome's gene assignments is listed here.
Class: Metabolism > Glycan biosynthesis and metabolism

## Genes
  wecA (LMA04_13140): UDP-N-acetylglucosamine--undecaprenyl-phosphate N-acetylglucosaminephosphotransferase [K02851; EC 2.7.8.33, 2.7.8.35]
